# Carbapenem biosynthesis - Frischella perrara
KEGG pathway fpp00332
Organism: Frischella perrara (Prokaryotes > Bacteria > other Gammaproteobacteria > Frischella)
Derived from the reference map by orthology, which does not show that the pathway is active here.
Class: Metabolism > Biosynthesis of other secondary metabolites

## Reactions
* L-Glutamate => L-Glutamyl 5-phosphate. ATP + L-Glutamate <=> ADP + L-Glutamyl 5-phosphate (R00239, EC 2.7.2.11). Catalysed by glutamate 5-kinase: FPB0191_01347.
* L-Glutamyl 5-phosphate => L-Glutamate 5-semialdehyde. L-Glutamate 5-semialdehyde + Orthophosphate + NADP+ <=> L-Glutamyl 5-phosphate + NADPH + H+ (R03313, EC 1.2.1.41). Catalysed by glutamate-5-semialdehyde dehydrogenase: FPB0191_01345.
